# Glyoxylate and dicarboxylate metabolism - Gaoshiqia hydrogeniformans
KEGG pathway ghy00630
Organism: Gaoshiqia hydrogeniformans (Prokaryotes > Bacteria > Bacteroidota > Gaoshiqia)
Derived from the reference map by orthology, which does not show that the pathway is active here.
Only part of this genome's gene assignments is listed here.
Class: Metabolism > Carbohydrate metabolism

## Reactions
(2S)-Ethylmalonyl-CoA <=> (2R)-Ethylmalonyl-CoA (R09979, EC 5.1.99.1). Catalysed by methylmalonyl-CoA/ethylmalonyl-CoA epimerase: mce (ACOIT5_01410).
(S)-Methylmalonyl-CoA => (R)-Methylmalonyl-CoA. (R)-Methylmalonyl-CoA <=> (S)-Methylmalonyl-CoA (R02765, EC 5.1.99.1). Catalysed by methylmalonyl-CoA/ethylmalonyl-CoA epimerase: mce.
Glycine => L-Serine. 5,10-Methylenetetrahydrofolate + Glycine + H2O <=> Tetrahydrofolate + L-Serine (R00945, EC 2.1.2.1). Catalysed by glycine hydroxymethyltransferase: glyA (ACOIT5_15645).
Glycine => Ammonia. Glycine + Tetrahydrofolate + NAD+ <=> 5,10-Methylenetetrahydrofolate + Ammonia + CO2 + NADH + H+ (R01221, EC 1.4.1.27). Catalysed by glycine cleavage system P protein (glycine dehydrogenase): gcvP (ACOIT5_04550); dihydrolipoyl dehydrogenase: lpdA (ACOIT5_03945), lpdA (ACOIT5_11450); glycine cleavage system T protein (aminomethyltransferase): gcvT (ACOIT5_20125).
(S)-Malate <=> Oxaloacetate. (S)-Malate + NAD+ <=> Oxaloacetate + NADH + H+ (R00342, EC 1.1.1.37). Catalysed by malate dehydrogenase: mdh (ACOIT5_10455).
4-Hydroxy-2-oxoglutarate <=> Pyruvate + Glyoxylate (R00470, EC 4.1.3.42). Catalysed by 2-dehydro-3-deoxyphosphogluconate aldolase / (4S)-4-hydroxy-2-oxoglutarate aldolase: ACOIT5_17645.
N-Formylderivatives => Formate. 10-Formyltetrahydrofolate + H2O <=> Formate + Tetrahydrofolate (R00944, EC 3.5.1.10). Catalysed by formyltetrahydrofolate deformylase: purU (ACOIT5_00085).

## Modules complete in this genome
Glycine cleavage system (M00621)
